Organism: Sequoiadendron giganteum
Source: MapMan bin assignment (PLAZA 5.0)

Genes assigned to this bin (1):
- SEGI_26441

MapMan bin: Cellular respiration > oxidative phosphorylation > cytochrome c oxidase complex > accessory assembly components > metallochaperone component HCC/SCO1
Identifier: 2.4.5.2.9
Parent bin: Cellular respiration > oxidative phosphorylation > cytochrome c oxidase complex > accessory assembly components
